KBase model GCF_000193375.1: Propanoate metabolism
Organism: Thermoproteus uzoniensis 768-20
8 reactions and 13 genes.
The model file names no subsystems; reactions are grouped by the subsystem or pathway that their identifiers have in BiGG, VMH, KEGG or MetaCyc, so a group may be only a fragment of its pathway.

reaction | equation | compartment | EC | gene rule | PMID
rxn00679_c0: propanoyl-CoA:oxaloacetate C-propanoyltransferase (thioester-hydrolysing, 1-carboxyethyl-forming) | CoA + H+ + 2-Methylcitrate ⇌ H2O + Oxaloacetate + Propionyl-CoA | cytosol | 2.3.3.5, 4.1.3.31 | TUZN_RS09840 | -
rxn00669_c0: Propanoate:CoA ligase (ADP-forming) | ATP + CoA + Propionate ⇌ ADP + Phosphate + Propionyl-CoA | cytosol | 6.2.1.13 | (TUZN_RS00960 and TUZN_RS04380 and TUZN_RS10430 and acs [TUZN_RS00940] and TUZN_RS10775 and acs [TUZN_RS08430]) or (TUZN_RS07025 and TUZN_RS07030 and TUZN_RS09015) | -
rxn00289_c0: (2S,3R)-3-hydroxybutane-1,2,3-tricarboxylate pyruvate-lyase (succinate-forming) | Methylisocitrate ⇌ Pyruvate + Succinate | cytosol | 4.1.3.30 | prpB [TUZN_RS09920] | -
rxn00986_c0: ATP:propanoate adenylyltransferase | PPi + Propionyladenylate → ATP + Propionate | cytosol | 6.2.1.1, 6.2.1.17 | TUZN_RS00960 and TUZN_RS04380 and TUZN_RS10430 and acs [TUZN_RS00940] and TUZN_RS10775 and acs [TUZN_RS08430] | -
rxn00675_c0: Propionyladenylate:CoA propionyltransferase | CoA + Propionyladenylate → AMP + H+ + Propionyl-CoA | cytosol | 6.2.1.1, 6.2.1.17 | TUZN_RS00960 and TUZN_RS04380 and TUZN_RS10430 and acs [TUZN_RS00940] and TUZN_RS10775 and acs [TUZN_RS08430] | -
rxn03060_c0: 2-Hydroxybutane-1,2,3-tricarboxylate hydro-lyase | 2-Methylcitrate ⇌ H2O + cis-2-Methylaconitate | cytosol | 4.2.1.79 | TUZN_RS09925 | -
rxn03061_c0: (2S,3R)-3-Hydroxybutane-1,2,3-tricarboxylate hydro-lyase | Methylisocitrate ⇌ H2O + cis-2-Methylaconitate | cytosol | 4.2.1.99 | acnA [TUZN_RS03750] | -
rxn00990_c0: Acetoacetyl-CoA:acetate CoA-transferase | Acetate + Acetoacetyl-CoA ⇌ Acetyl-CoA + Acetoacetate | cytosol | 2.8.3.-, 2.8.3.8 | TUZN_RS06345 | -

Genes: TUZN_RS09840, prpB, TUZN_RS00960, TUZN_RS04380, TUZN_RS10430, acs, TUZN_RS10775, TUZN_RS07025, TUZN_RS07030, TUZN_RS09015, TUZN_RS09925, acnA, TUZN_RS06345